N-acetylmuramate degradation in Dickeya parazeae Ech586

Class: Amino-sugar metabolism. Proteins placed by automatic annotation (unreviewed entries).

Member: N-acetylmuramic acid 6-phosphate etherase (EC 4.2.1.126). Genes: murQ (Dd586_3095, D2BU83)
  N-acetyl-D-muramate 6-phosphate + H2O = N-acetyl-D-glucosamine 6-phosphate + (R)-lactate [RHEA:26410]
